# Oxidative phosphorylation - Borreliella sinica
KEGG pathway bsin00190
Organism: Borreliella sinica (Prokaryotes > Bacteria > Spirochaetota > Borreliella)
Genes are placed on KEGG's reference pathway by orthology. The organism may not use every step.
Only part of this genome's gene assignments is listed here.
Class: Metabolism > Energy metabolism

[Genes]
  QIA41_03805: V-type ATP synthase subunit E [K02121]
  QIA41_03830: V-type ATP synthase subunit I [K02123]
